One subsystem of EMBL GEMs Jiangella muralis DSM 45357, a genome-scale metabolic model of Jiangella muralis DSM 45357: 11 reactions and 4 genes.
The model file names no subsystems; reactions are grouped by the subsystem or pathway that their identifiers have in BiGG, VMH, KEGG or MetaCyc, so a group may be only a fragment of its pathway.

1. N-Acetylneuraminate pyruvate-lyase, EC 2.5.1.56
   N-Acetyl-D-mannosamine + H2O + Phosphoenolpyruvate => N-Acetylneuraminate + Phosphate  (cytosol)

2. Murein D,D-carboxypeptidase (murein5p3p) (periplasm), EC 3.4.16.4
   H2O + Two linked disacharide pentapeptide and tripeptide murein units (uncrosslinked, middle of chain) => D-Alanine + Two linked disacharide tetrapeptide and tripeptide murein units (uncrosslinked, middle of chain)  (periplasm)
   Genes: WP_053205797.1

3. Murein polymerizing transglycosylase
   2 Undecaprenyl-diphospho-N-acetylmuramoyl-(N-acetylglucosamine)-L-ala-D-glu-meso-2,6-diaminopimeloyl-D-ala-D-ala [cytosol] => 2 H+ [cytosol] + 2 Undecaprenyl diphosphate [cytosol] + Two linked disacharide pentapeptide murein units (uncrosslinked, middle of chain) [periplasm]
   Genes: WP_053203080.1 or WP_053203665.1

4. Murein crosslinking transpeptidase 1A:(A2pm->D-ala) (periplasm)
   Two linked disacharide pentapeptide murein units (uncrosslinked, middle of chain) => D-Alanine + Two disacharide linked murein units, pentapeptide crosslinked tetrapeptide (A2pm->D-ala) (middle of chain)  (periplasm)
   Genes: WP_053203756.1

5. Murein D,D-carboxypeptidase (murein5px4p) (periplasm), EC 3.4.16.4
   H2O + Two disacharide linked murein units, pentapeptide crosslinked tetrapeptide (A2pm->D-ala) (middle of chain) => D-Alanine + Two disacharide linked murein units, tetrapeptide corsslinked tetrapeptide (A2pm->D-ala) (middle of chain)  (periplasm)
   Genes: WP_053205797.1

6. Murein crosslinking transpeptidase 1B:(A2pm->A2pm) (periplasm)
   Two linked disacharide pentapeptide murein units (uncrosslinked, middle of chain) => D-Alanyl-D-alanine + Two disacharide linked murein units, pentapeptide corsslinked tripeptide (A2pm->A2pm) (middle of chain)  (periplasm)
   Genes: WP_053203756.1

7. Murein D,D-carboxypeptidase (murein5p5p) (periplasm), EC 3.4.16.4
   H2O + Two linked disacharide pentapeptide murein units (uncrosslinked, middle of chain) => D-Alanine + Two linked disacharide pentapeptide and tetrapeptide murein units (uncrosslinked, middle of chain)  (periplasm)
   Genes: WP_053205797.1

8. Murein D,D-carboxypeptidase (murein5p4p) (periplasm), EC 3.4.16.4
   H2O + Two linked disacharide pentapeptide and tetrapeptide murein units (uncrosslinked, middle of chain) => D-Alanine + Two linked disacharide tetrapeptide murein units (uncrosslinked, middle of chain)  (periplasm)
   Genes: WP_053205797.1

9. Murein polymerizing transglycosylase 2 (three linked units)
   Undecaprenyl-diphospho-N-acetylmuramoyl-(N-acetylglucosamine)-L-ala-D-glu-meso-2,6-diaminopimeloyl-D-ala-D-ala [cytosol] + Two linked disacharide pentapeptide murein units (uncrosslinked, middle of chain) [periplasm] => H+ [cytosol] + Undecaprenyl diphosphate [cytosol] + Three linked disacharide pentapeptide murein units (uncrosslinked, middle of chain) [periplasm]

10. Murein crosslinking transpeptidase 1A:(A2pm->D-ala) (periplasm)
   Three linked disacharide pentapeptide murein units (uncrosslinked, middle of chain) => 2 D-Alanine + Three disacharide linked murein units (pentapeptide crosslinked tetrapeptide (A2pm->D-ala) tetrapeptide corsslinked tetrapeptide (A2pm->D-ala)) (middle of chain)  (periplasm)
   Genes: WP_053203756.1

11. Murein D,D-carboxypeptidase (murein5px4px4p) (periplasm), EC 3.4.16.4
   H2O + Three disacharide linked murein units (pentapeptide crosslinked tetrapeptide (A2pm->D-ala) tetrapeptide corsslinked tetrapeptide (A2pm->D-ala)) (middle of chain) => D-Alanine + Three disacharide linked murein units (tetrapeptide crosslinked tetrapeptide (A2pm->D-ala) & tetrapeptide corsslinked tetrapeptide (A2pm->D-ala)) (middle of chain)  (periplasm)
   Genes: WP_053205797.1

Genes: WP_053203756.1, WP_053205797.1, WP_053203080.1, WP_053203665.1

Subsystem: Murein Biosynthesis